# Solute transport > carrier-mediated transport

Organism: Beta vulgaris
Source: MapMan bin assignment (PLAZA 5.0)

Solute transport > carrier-mediated transport > DMT superfamily (91):
EL10Ac1g00005, EL10Ac4g08133, EL10Ac2g04207, EL10Ac1g00570, EL10Ac2g03137, EL10Ac4g08942, EL10Ac6g14993, EL10Ac2g04770, EL10Ac5g12776, EL10Ac3g07133, EL10Ac6g13191, EL10Ac8g18873, EL10Ac3g06301, EL10Ac6g15222, EL10Ac6g13903, EL10Ac4g08644, EL10Ac5g12877, EL10Ac6g13633, EL10Ac1g00488, EL10Ac8g18875, EL10Ac1g00159, EL10As14g24071, EL10Ac6g13806, EL10Ac8g20010, EL10Ac5g11493,
EL10Ac4g09795, EL10Ac2g02421, EL10Ac5g12578, EL10Ac7g17871, EL10Ac8g18647, EL10Ac8g18711, EL10Ac5g10735, EL10Ac7g17217, EL10Ac3g05031, EL10Ac7g17825, EL10Ac9g21546, EL10Ac8g19766, EL10Ac7g16141, EL10Ac1g01802, EL10Ac1g01054, EL10Ac7g15957, EL10Ac4g07906, EL10Ac3g05148, EL10As14g24068, EL10Ac1g01084, EL10Ac4g09513, EL10Ac4g09277, EL10Ac4g08870, EL10Ac8g19765, EL10Ac9g21430,
EL10Ac5g10750, EL10Ac4g08508, EL10Ac4g10167, EL10As14g24072, EL10Ac8g18874, EL10Ac1g01769, EL10Ac4g10122, EL10Ac5g12665, EL10Ac7g17897, EL10Ac2g02620, EL10Ac3g07366, EL10Ac6g13171, EL10Ac3g07367, EL10Ac7g15778, EL10Ac6g13632, EL10Ac9g22547, EL10Ac8g18576, EL10Ac5g10417, EL10Ac3g07285, EL10Ac3g07365, EL10Ac7g15853, EL10Ac7g17898, EL10Ac1g00968, EL10Ac8g20437, EL10Ac7g17860,
EL10Ac3g05326, EL10Ac2g03358, EL10Ac2g03829, EL10Ac1g00102, EL10Ac7g16102, EL10Ac2g03440, EL10Ac3g07465, EL10Ac6g15246, EL10Ac4g10110, EL10Ac7g17291, EL10Ac2g04186, EL10Ac5g12514, EL10Ac6g15304, EL10Ac6g15104, EL10Ac1g00074, EL10Ac1g00158

Solute transport > carrier-mediated transport > OPT family (11):
EL10Ac9g22120, EL10Ac1g00465, EL10Ac8g19252, EL10Ac3g05218, EL10Ac8g20257, EL10Ac6g15437, EL10Ac4g08883, EL10Ac5g12434, EL10Ac3g05225, EL10Ac5g12456, EL10Ac5g12436

Solute transport > carrier-mediated transport > ZIP family (13):
EL10Ac2g03237, EL10Ac2g03881, EL10Ac3g07293, EL10Ac4g07602, EL10Ac4g10297, EL10Ac5g12978, EL10Ac7g16052, EL10Ac7g17137, EL10Ac8g18625, EL10Ac8g20371, EL10Ac9g22040, EL10As5g23549, EL10As5g23550

Solute transport > carrier-mediated transport > VIT family (9):
EL10Ac1g01526, EL10Ac1g01523, EL10Ac3g05122, EL10Ac1g01524, EL10Ac3g05123, EL10Ac1g01527, EL10Ac8g20121, EL10Ac9g21373, EL10Ac1g01525

Solute transport > carrier-mediated transport > solute transporter (MTCC) (57):
EL10Ac1g00309, EL10Ac1g00314, EL10Ac1g01216, EL10Ac1g01608, EL10Ac2g02613, EL10Ac2g03564, EL10Ac2g03805, EL10Ac2g03836, EL10Ac2g04455, EL10Ac2g04456, EL10Ac2g04681, EL10Ac2g04787, EL10Ac3g05259, EL10Ac3g05351, EL10Ac3g06281, EL10Ac3g06834, EL10Ac4g08163, EL10Ac4g10292, EL10Ac4g10384, EL10Ac5g11126, EL10Ac5g11184, EL10Ac5g11314, EL10Ac5g11316, EL10Ac5g11318, EL10Ac5g11562,
EL10Ac5g12126, EL10Ac5g12535, EL10Ac5g12568, EL10Ac5g12767, EL10Ac5g12885, EL10Ac5g13062, EL10Ac6g13247, EL10Ac6g13384, EL10Ac6g14326, EL10Ac6g14779, EL10Ac6g14785, EL10Ac6g15032, EL10Ac6g15111, EL10Ac6g15282, EL10Ac7g15910, EL10Ac7g16104, EL10Ac7g16368, EL10Ac7g16391, EL10Ac7g16788, EL10Ac7g17362, EL10Ac7g17586, EL10Ac7g18136, EL10Ac8g19324, EL10Ac8g20397, EL10Ac8g20417,
EL10Ac9g20796, EL10Ac9g21541, EL10Ac9g22009, EL10Ac9g22013, EL10As2g23274, EL10As3g23344, EL10As8g23884

Solute transport > carrier-mediated transport > maltose transporter (MEX) (1):
EL10Ac3g05893

Solute transport > carrier-mediated transport > anion channel / anion:proton antiporter (CLC) (7):
EL10Ac4g09703, EL10Ac8g18751, EL10Ac5g11326, EL10Ac3g06440, EL10Ac2g02771, EL10Ac6g14007, EL10Ac9g21826

Solute transport > carrier-mediated transport > nucleoside transporter (ENT) (5):
EL10Ac8g19986 EL10Ac6g13667 EL10Ac6g13666 EL10Ac6g13664 EL10Ac8g18679

Solute transport > carrier-mediated transport > phosphate transporter (PHT2) (1):
EL10Ac6g13808

Solute transport > carrier-mediated transport > glycerate:glycolate transporter (PLGG1) (1):
EL10Ac5g11981

Solute transport > carrier-mediated transport > potassium/sodium cation transporter (HKT) (5):
EL10Ac9g21267, EL10Ac9g21253, EL10Ac8g18313, EL10Ac9g21263, EL10Ac9g21264

Solute transport > carrier-mediated transport > MFS superfamily (192):
EL10Ac1g00064, EL10Ac1g00129, EL10Ac1g00130, EL10Ac1g00403, EL10Ac1g00693, EL10Ac1g00694, EL10Ac1g00695, EL10Ac1g00869, EL10Ac1g00973, EL10Ac1g01228, EL10Ac1g01240, EL10Ac1g01879, EL10Ac1g01886, EL10Ac1g02298, EL10Ac2g02485, EL10Ac2g02488, EL10Ac2g02616, EL10Ac2g02805, EL10Ac2g02918, EL10Ac2g03548, EL10Ac2g03549, EL10Ac2g03672, EL10Ac2g04036, EL10Ac2g04038, EL10Ac2g04039,
EL10Ac2g04041, EL10Ac2g04042, EL10Ac2g04275, EL10Ac2g04553, EL10Ac2g04639, EL10Ac2g04675, EL10Ac2g04677, EL10Ac2g04679, EL10Ac3g04966, EL10Ac3g05013, EL10Ac3g05014, EL10Ac3g05015, EL10Ac3g05016, EL10Ac3g05017, EL10Ac3g05018, EL10Ac3g05083, EL10Ac3g05140, EL10Ac3g05236, EL10Ac3g05579, EL10Ac3g05844, EL10Ac3g06438, EL10Ac3g06491, EL10Ac3g06531, EL10Ac3g06666, EL10Ac3g06809,
EL10Ac3g07078, EL10Ac3g07217, EL10Ac3g07279, EL10Ac3g07377, EL10Ac4g07849, EL10Ac4g08002, EL10Ac4g08377, EL10Ac4g08378, EL10Ac4g08379, EL10Ac4g08469, EL10Ac4g08642, EL10Ac4g08813, EL10Ac4g09045, EL10Ac4g09291, EL10Ac4g09292, EL10Ac4g09296, EL10Ac4g09464, EL10Ac4g09988, EL10Ac4g09989, EL10Ac4g10328, EL10Ac5g10405, EL10Ac5g10490, EL10Ac5g10895, EL10Ac5g10905, EL10Ac5g10917,
EL10Ac5g10934, EL10Ac5g10935, EL10Ac5g10936, EL10Ac5g10943, EL10Ac5g11032, EL10Ac5g11352, EL10Ac5g11876, EL10Ac5g11952, EL10Ac5g12041, EL10Ac5g12154, EL10Ac5g12289, EL10Ac5g12453, EL10Ac5g12504, EL10Ac5g12594, EL10Ac5g12717, EL10Ac5g12719, EL10Ac5g12724, EL10Ac5g12968, EL10Ac5g12996, EL10Ac5g13018, EL10Ac5g13024, EL10Ac5g13025, EL10Ac6g13138, EL10Ac6g13145, EL10Ac6g13176,
EL10Ac6g13613, EL10Ac6g13655, EL10Ac6g13720, EL10Ac6g13721, EL10Ac6g13723, EL10Ac6g13725, EL10Ac6g13995, EL10Ac6g14401, EL10Ac6g14402, EL10Ac6g14432, EL10Ac6g14542, EL10Ac6g14543, EL10Ac6g14544, EL10Ac6g14545, EL10Ac6g14696, EL10Ac6g14892, EL10Ac6g14926, EL10Ac6g15035, EL10Ac6g15095, EL10Ac6g15096, EL10Ac6g15227, EL10Ac6g15390, EL10Ac6g15391, EL10Ac6g15416, EL10Ac6g15554,
EL10Ac6g15655, EL10Ac7g15869, EL10Ac7g16066, EL10Ac7g16115, EL10Ac7g16134, EL10Ac7g16139, EL10Ac7g16398, EL10Ac7g16400, EL10Ac7g16579, EL10Ac7g16776, EL10Ac7g16777, EL10Ac7g16779, EL10Ac7g16784, EL10Ac7g16945, EL10Ac7g17016, EL10Ac7g17182, EL10Ac7g18002, EL10Ac7g18108, EL10Ac8g18307, EL10Ac8g18416, EL10Ac8g18439, EL10Ac8g18490, EL10Ac8g18644, EL10Ac8g18764, EL10Ac8g18796,
EL10Ac8g18809, EL10Ac8g18829, EL10Ac8g19406, EL10Ac8g20183, EL10Ac8g20184, EL10Ac8g20185, EL10Ac8g20188, EL10Ac8g20220, EL10Ac8g20221, EL10Ac8g20222, EL10Ac8g20334, EL10Ac8g20536, EL10Ac9g20717, EL10Ac9g20744, EL10Ac9g21333, EL10Ac9g21404, EL10Ac9g21539, EL10Ac9g21681, EL10Ac9g21748, EL10Ac9g21863, EL10Ac9g21889, EL10Ac9g21891, EL10Ac9g21964, EL10Ac9g22039, EL10Ac9g22054,
EL10Ac9g22138, EL10Ac9g22603, EL10Ac9g22669, EL10Ac9g22761, EL10Ac9g22762, EL10Ac9g22907, EL10Ac9g22908, EL10Ac9g22909, EL10Ac9g22910, EL10Ac9g22911, EL10Ac9g22912, EL10Ac9g22913, EL10Ac9g22914, EL10Ac9g22974, EL10As3g23330, EL10As7g23730, EL10As8g23831

Solute transport > carrier-mediated transport > manganese/calcium cation transporter (BICAT) (4):
EL10Ac3g06775, EL10Ac6g14462, EL10Ac4g09975, EL10Ac5g12855

Solute transport > carrier-mediated transport > fatty acid transporter (FAX) (3):
EL10Ac3g07129, EL10Ac4g07839, EL10Ac9g22844

Solute transport > carrier-mediated transport > MPC pyruvate carrier complex (3):
EL10Ac8g20171, EL10Ac4g07697, EL10Ac8g20149

Solute transport > carrier-mediated transport > plastidial nitrite transporter (NITR2) (1):
EL10Ac5g10940

Solute transport > carrier-mediated transport > plastidial iron permease (PIC1) (1):
EL10Ac9g22281

Solute transport > carrier-mediated transport > choline transporter (CHER/CTL1) (1):
EL10Ac4g08143

Solute transport > carrier-mediated transport > APC superfamily (114):
EL10Ac1g00016, EL10Ac1g00706, EL10Ac1g00778, EL10Ac1g01625, EL10Ac1g01683, EL10Ac1g01748, EL10Ac1g01815, EL10Ac1g01991, EL10Ac1g02314, EL10Ac1g02343, EL10Ac2g02577, EL10Ac2g02985, EL10Ac2g02986, EL10Ac2g03025, EL10Ac2g03281, EL10Ac2g03324, EL10Ac2g03356, EL10Ac2g03460, EL10Ac2g03976, EL10Ac2g03978, EL10Ac2g04249, EL10Ac2g04258, EL10Ac2g04294, EL10Ac2g04296, EL10Ac2g04297,
EL10Ac2g04410, EL10Ac2g04413, EL10Ac2g04765, EL10Ac2g04807, EL10Ac3g05786, EL10Ac3g06224, EL10Ac3g06370, EL10Ac3g06786, EL10Ac3g06827, EL10Ac3g07237, EL10Ac3g07391, EL10Ac4g07501, EL10Ac4g07502, EL10Ac4g08491, EL10Ac4g08551, EL10Ac4g08698, EL10Ac4g09281, EL10Ac4g09633, EL10Ac4g10057, EL10Ac4g10191, EL10Ac4g10361, EL10Ac4g10362, EL10Ac5g10425, EL10Ac5g10511, EL10Ac5g10617,
EL10Ac5g10738, EL10Ac5g10811, EL10Ac5g11531, EL10Ac5g11709, EL10Ac5g11716, EL10Ac5g11717, EL10Ac5g11761, EL10Ac5g11909, EL10Ac5g11919, EL10Ac5g11934, EL10Ac5g12269, EL10Ac5g12852, EL10Ac5g12893, EL10Ac6g13431, EL10Ac6g13618, EL10Ac6g13651, EL10Ac6g13652, EL10Ac6g13896, EL10Ac6g14286, EL10Ac6g14287, EL10Ac6g14464, EL10Ac6g15048, EL10Ac6g15127, EL10Ac6g15198, EL10Ac6g15287,
EL10Ac6g15382, EL10Ac6g15674, EL10Ac7g16194, EL10Ac7g16706, EL10Ac7g16774, EL10Ac7g16775, EL10Ac7g18024, EL10Ac7g18069, EL10Ac7g18230, EL10Ac8g18431, EL10Ac8g18515, EL10Ac8g18517, EL10Ac8g18890, EL10Ac8g19348, EL10Ac8g19585, EL10Ac8g19590, EL10Ac8g20233, EL10Ac8g20578, EL10Ac9g21060, EL10Ac9g21065, EL10Ac9g21087, EL10Ac9g21282, EL10Ac9g21302, EL10Ac9g21303, EL10Ac9g21409,
EL10Ac9g21944, EL10Ac9g21956, EL10Ac9g21957, EL10Ac9g21958, EL10Ac9g21994, EL10Ac9g22139, EL10Ac9g22149, EL10Ac9g22151, EL10Ac9g22174, EL10Ac9g22188, EL10Ac9g22381, EL10As5g23593, EL10As7g23820, EL10As7g23821

Solute transport > carrier-mediated transport > MOP superfamily (49):
EL10Ac1g00060, EL10Ac1g00394, EL10Ac1g01081, EL10Ac1g01113, EL10Ac1g01804, EL10Ac1g02300, EL10Ac2g03048, EL10Ac2g04329, EL10Ac3g05442, EL10Ac3g05692, EL10Ac4g08205, EL10Ac4g08208, EL10Ac4g08209, EL10Ac4g09211, EL10Ac4g09214, EL10Ac4g09216, EL10Ac4g09218, EL10Ac4g10255, EL10Ac4g10272, EL10Ac5g10518, EL10Ac5g11500, EL10Ac5g11507, EL10Ac5g11658, EL10Ac5g12490, EL10Ac5g12643,
EL10Ac5g12727, EL10Ac6g13137, EL10Ac6g13803, EL10Ac6g13804, EL10Ac6g14268, EL10Ac6g14270, EL10Ac6g14799, EL10Ac6g14801, EL10Ac6g14802, EL10Ac6g14803, EL10Ac6g15052, EL10Ac6g15755, EL10Ac7g16351, EL10Ac7g17076, EL10Ac7g17702, EL10Ac7g17703, EL10Ac7g17704, EL10Ac8g18372, EL10Ac8g18955, EL10Ac8g19568, EL10Ac8g20042, EL10Ac9g21268, EL10Ac9g21656, EL10Ac9g22879

Solute transport > carrier-mediated transport > BART superfamily (26):
EL10Ac2g04510, EL10Ac3g07015, EL10Ac3g07252, EL10Ac3g07253, EL10Ac4g08437, EL10Ac4g08445, EL10Ac4g09684, EL10Ac4g09685, EL10Ac4g09686, EL10Ac4g09980, EL10Ac5g10622, EL10Ac5g11546, EL10Ac5g12655, EL10Ac6g14247, EL10Ac6g14715, EL10Ac6g14718, EL10Ac6g15039, EL10Ac6g15159, EL10Ac7g15813, EL10Ac7g17143, EL10Ac7g18102, EL10Ac7g18103, EL10Ac8g18562, EL10Ac8g19282, EL10Ac8g20141,
EL10As25g24233

Solute transport > carrier-mediated transport > TOC superfamily (20):
EL10Ac1g00932 EL10Ac1g01460 EL10Ac2g02891 EL10Ac2g04071 EL10Ac3g05343 EL10Ac3g06628 EL10Ac3g06631 EL10Ac4g08428 EL10Ac4g09802 EL10Ac4g09898 EL10Ac5g10774 EL10Ac5g11351 EL10Ac5g12959 EL10Ac5g12960 EL10Ac6g13562 EL10Ac6g14939 EL10Ac7g16755 EL10Ac7g17402 EL10Ac9g21376 EL10Ac9g22020

Solute transport > carrier-mediated transport > IT superfamily (9):
EL10Ac4g10256, EL10Ac6g13250, EL10Ac9g22290, EL10Ac3g04976, EL10Ac4g10273, EL10Ac6g14538, EL10Ac3g05593, EL10Ac9g21520, EL10Ac8g20211

Solute transport > carrier-mediated transport > CPA superfamily (22):
EL10Ac1g00529, EL10Ac1g00576, EL10Ac2g04903, EL10Ac2g04914, EL10Ac3g05772, EL10Ac3g07469, EL10Ac4g07641, EL10Ac4g08970, EL10Ac4g09301, EL10Ac5g10986, EL10Ac5g10997, EL10Ac5g11601, EL10Ac5g12856, EL10Ac6g13346, EL10Ac6g15381, EL10Ac7g15879, EL10Ac7g15916, EL10Ac7g15927, EL10Ac8g19241, EL10Ac9g22137, EL10Ac9g22942, EL10As10g23974

Solute transport > carrier-mediated transport > CDF superfamily (18):
EL10Ac1g00182, EL10Ac1g01957, EL10Ac2g03459, EL10Ac3g05120, EL10Ac3g06395, EL10Ac3g06886, EL10Ac3g06910, EL10Ac4g08329, EL10Ac4g09332, EL10Ac4g10338, EL10Ac5g12567, EL10Ac7g16084, EL10Ac7g16165, EL10Ac7g16426, EL10Ac7g17510, EL10Ac7g18182, EL10Ac8g19047, EL10Ac8g19452

Identifier: 24.2
Parent bin: Solute transport
Child terms with annotated genes: Solute transport > carrier-mediated transport > DMT superfamily (91); Solute transport > carrier-mediated transport > OPT family (11); Solute transport > carrier-mediated transport > ZIP family (13); Solute transport > carrier-mediated transport > VIT family (9); Solute transport > carrier-mediated transport > solute transporter (MTCC) (57); Solute transport > carrier-mediated transport > maltose transporter (MEX) (1); Solute transport > carrier-mediated transport > anion channel / anion:proton antiporter (CLC) (7); Solute transport > carrier-mediated transport > nucleoside transporter (ENT) (5); Solute transport > carrier-mediated transport > phosphate transporter (PHT2) (1); Solute transport > carrier-mediated transport > glycerate:glycolate transporter (PLGG1) (1); Solute transport > carrier-mediated transport > potassium/sodium cation transporter (HKT) (5); Solute transport > carrier-mediated transport > MFS superfamily (192); Solute transport > carrier-mediated transport > manganese/calcium cation transporter (BICAT) (4); Solute transport > carrier-mediated transport > fatty acid transporter (FAX) (3); Solute transport > carrier-mediated transport > MPC pyruvate carrier complex (3); Solute transport > carrier-mediated transport > plastidial nitrite transporter (NITR2) (1); Solute transport > carrier-mediated transport > plastidial iron permease (PIC1) (1); Solute transport > carrier-mediated transport > choline transporter (CHER/CTL1) (1); Solute transport > carrier-mediated transport > APC superfamily (114); Solute transport > carrier-mediated transport > MOP superfamily (49); Solute transport > carrier-mediated transport > BART superfamily (26); Solute transport > carrier-mediated transport > TOC superfamily (20); Solute transport > carrier-mediated transport > IT superfamily (9); Solute transport > carrier-mediated transport > CPA superfamily (22); Solute transport > carrier-mediated transport > CDF superfamily (18)
